One subsystem of 16bestgem Scytosiphon promiscuus MALE, a genome-scale metabolic model of Scytosiphon promiscuus: 4 reactions and 5 genes.

reaction | equation | compartment | EC | gene rule | PMID
GalT | UDP-α-D-galactose + an N-acetyl-β-D-glucosaminyl-R -> a type 2 histo-blood group antigen precursor disaccharide + H+ + UDP | cytosol | - | S_promiscuus_M_contig1_547_1 | -
(Lea)-dependent (alpha-3/4)-fucosyltransferase | GDP-β-L-fucose + a type 1 histo-blood group antigen precursor disaccharide -> a Lewis a epitope + GDP + H+ | cytosol | - | S_promiscuus_M_contig27_7851_1 | -
RXN-18264 | GDP-β-L-fucose + a Lewis a epitope -> a Lewis b epitope + GDP + H+ | cytosol | - | (S_promiscuus_M_contig9_18857_1 and S_promiscuus_M_contig9_18859_1 and S_promiscuus_M_contig9_18858_1) or (S_promiscuus_M_contig9_18859_1) or (S_promiscuus_M_contig9_18857_1) | -
RXN-18234 | GDP-β-L-fucose + a type 1 histo-blood group antigen precursor disaccharide -> an H type 1 histo-blood group antigen + GDP + H+ | cytosol | - | (S_promiscuus_M_contig9_18857_1 and S_promiscuus_M_contig9_18859_1 and S_promiscuus_M_contig9_18858_1) or (S_promiscuus_M_contig9_18859_1) or (S_promiscuus_M_contig9_18857_1) | -

Genes: S_promiscuus_M_contig1_547_1, S_promiscuus_M_contig27_7851_1, S_promiscuus_M_contig9_18857_1, S_promiscuus_M_contig9_18859_1, S_promiscuus_M_contig9_18858_1

Subsystem: biosynthesis of Lewis epitopes (H. pylori)